Regulon: LOC103861560 targets
Species: Brassica rapa
Database: PlantRegMap
Product: dehydration-responsive element-binding protein 1C
Method: promoter motif matches that lie in conserved elements or pass the FunTFBS conservation filter

Targets with a functional binding site (FunTFBS) (67):
LOC103828178 LOC103828203 LOC103828961 LOC103828962 LOC103829223 LOC103829428 LOC103831055 LOC103831261 LOC103831677 LOC103832435 LOC103832595 LOC103832845 LOC103833380 LOC103835468 LOC103835471 LOC103836147 LOC103836149 LOC103836574 LOC103838618 LOC103839752 LOC103839908 LOC103840861 LOC103842441 LOC103842620 LOC103843109
LOC103843972 LOC103843974 LOC103844644 LOC103844752 LOC103847097 LOC103847102 LOC103847272 LOC103848973 LOC103849585 LOC103850688 LOC103851016 LOC103851214 LOC103851570 LOC103851707 LOC103852103 LOC103852488 LOC103853973 LOC103855766 LOC103858083 LOC103858828 LOC103859118 LOC103859138 LOC103859443 LOC103859686 LOC103860982
LOC103862383 LOC103864319 LOC103865593 LOC103866031 LOC103866999 LOC103867356 LOC103868122 LOC103868205 LOC103868936 LOC103869332 LOC103870103 LOC103870251 LOC103873001 LOC103874465 LOC103875460 TRNAA-AGC TRNAL-UAG

Targets with a motif in a conserved element (237):
LOC103827608, LOC103827611, LOC103827743, LOC103828105, LOC103828434, LOC103828592, LOC103828670, LOC103828982, LOC103829234, LOC103829368, LOC103829491, LOC103829520, LOC103830064, LOC103830175, LOC103830240, LOC103830395, LOC103830398, LOC103830618, LOC103830808, LOC103831268, LOC103831542, LOC103831544, LOC103831682, LOC103831683, LOC103831750,
LOC103832065, LOC103832091, LOC103832101, LOC103832283, LOC103832353, LOC103832629, LOC103832635, LOC103832766, LOC103832768, LOC103833166, LOC103833790, LOC103833928, LOC103834021, LOC103834039, LOC103834065, LOC103834101, LOC103834127, LOC103834190, LOC103834253, LOC103834651, LOC103834828, LOC103834920, LOC103835199, LOC103835288, LOC103835365,
LOC103835366, LOC103835551, LOC103835711, LOC103835853, LOC103835899, LOC103835904, LOC103836007, LOC103836027, LOC103836260, LOC103836454, LOC103836458, LOC103836609, LOC103836710, LOC103836833, LOC103836907, LOC103836910, LOC103837654, LOC103837656, LOC103837662, LOC103837936, LOC103838351, LOC103838823, LOC103838841, LOC103839912, LOC103840249,
LOC103840283, LOC103840491, LOC103840811, LOC103841732, LOC103842508, LOC103842701, LOC103842798, LOC103842813, LOC103842896, LOC103843243, LOC103843859, LOC103844056, LOC103844242, LOC103844309, LOC103844555, LOC103845023, LOC103845052, LOC103845295, LOC103845804, LOC103845911, LOC103846109, LOC103846163, LOC103846374, LOC103846875, LOC103847028,
LOC103847073, LOC103847074, LOC103847086, LOC103847129, LOC103847175, LOC103847360, LOC103847982, LOC103848644, LOC103848933, LOC103848972, LOC103849153, LOC103849312, LOC103849458, LOC103850074, LOC103850401, LOC103850572, LOC103850575, LOC103850671, LOC103850744, LOC103850769, LOC103850798, LOC103850992, LOC103851038, LOC103851050, LOC103851194,
LOC103851314, LOC103851837, LOC103852036, LOC103852041, LOC103852146, LOC103852533, LOC103853005, LOC103853073, LOC103853291, LOC103854252, LOC103854273, LOC103854441, LOC103854751, LOC103855416, LOC103855617, LOC103855618, LOC103855751, LOC103855932, LOC103855939, LOC103855962, LOC103856148, LOC103856329, LOC103856670, LOC103856784, LOC103856869,
LOC103856943, LOC103857409, LOC103857495, LOC103857823, LOC103858652, LOC103858891, LOC103859054, LOC103859325, LOC103859405, LOC103859543, LOC103859547, LOC103859596, LOC103859750, LOC103860058, LOC103861170, LOC103861632, LOC103861699, LOC103862511, LOC103862536, LOC103863272, LOC103863397, LOC103863493, LOC103863575, LOC103863729, LOC103864187,
LOC103864293, LOC103864308, LOC103864492, LOC103865520, LOC103865658, LOC103865941, LOC103866119, LOC103866162, LOC103866190, LOC103866448, LOC103866623, LOC103866669, LOC103866726, LOC103866772, LOC103866930, LOC103866931, LOC103866932, LOC103867063, LOC103867094, LOC103867146, LOC103867230, LOC103867244, LOC103867468, LOC103867522, LOC103867530,
LOC103868104, LOC103868722, LOC103869034, LOC103869077, LOC103869515, LOC103869980, LOC103870092, LOC103870492, LOC103870511, LOC103870530, LOC103870533, LOC103870658, LOC103870810, LOC103870923, LOC103871124, LOC103871274, LOC103871453, LOC103871480, LOC103871481, LOC103871578, LOC103872000, LOC103872088, LOC103872336, LOC103872404, LOC103872568,
LOC103872589, LOC103873059, LOC103873990, LOC103874221, LOC103874297, LOC103874746, LOC103875259, LOC103875260, LOC103875362, TRNAN-GUU, TRNAV-AAC, TRNAV-UAC
